Target: MCTP2
Organism: Homo sapiens
Evidence: text mining, prediction, high-throughput screens or automatic expansion of pathway diagrams; not curated as such by hand
Identifier: Q6DN12
Protein name: Multiple C2 and transmembrane domain-containing protein 2

Text-mined or predicted regulation:
1. FOXA1 (Hepatocyte nuclear factor 3-alpha) regulates transcription of MCTP2 [PAZAR, DoRothEA confidence D; PMID 21572391]
2. Transcription factors without a cited paper, each regulates transcription of MCTP2: AHR, ARNT, BACH2, BCL6, EOMES, ERG, GATA1, GLYR1, GTF2B, HIF1A, IRF4, LYL1, MAFB, MEF2B, NCOA3, NME2, PDX1, POU2F2, SOX11, SPIB, STAT3, STAT5B, TBX21, TERF2, TP63 [ReMap, DoRothEA confidence D]; CEBPA, CTCF, E2F1, EGR1, ETS1, FOS, GATA2, GATA3, HNF4A, PRDM14, SOX2, STAT1, TAL1, TFAP2C, TP53 [PAZAR, DoRothEA confidence D]; ESR1 [HOCOMOCO, PAZAR, DoRothEA confidence C]; FOXP1, SPI1 [PAZAR, ReMap, DoRothEA confidence B]; MYB [ARACNe-GTEx, ReMap, DoRothEA confidence C]; SMAD4 [HOCOMOCO, ReMap, DoRothEA confidence C]; VDR [ARACNe-GTEx, PAZAR, DoRothEA confidence D]